# Homologous recombination - Staphylococcus casei
KEGG pathway scaq03440
Organism: Staphylococcus casei (Prokaryotes > Bacteria > Bacilli > Staphylococcus)
Genes are placed on KEGG's reference pathway by orthology. The organism may not use every step.
Class: Genetic Information Processing > Replication and repair

Homologous recombination (HR) is essential for the accurate repair of DNA double-strand breaks (DSBs), potentially lethal lesions. HR takes place in the late S-G2 phase of the cell cycle and involves the generation of a single-stranded region of DNA, followed by strand invasion, formation of a Holliday junction, DNA synthesis using the intact strand as a template, branch migration and resolution. It is investigated that RecA/Rad51 family proteins play a central role. The breast cancer susceptibility protein Brca2 and the RecQ helicase BLM (Bloom syndrome mutated) are tumor suppressors that maintain genome integrity, at least in part, through HR.

[Genes]
  recJ (QMO72_06405): single-stranded-DNA-specific exonuclease RecJ [K07462; EC 3.1.-.-]
  QMO72_04165: single-stranded DNA-binding protein [K03111]
  ssb (QMO72_12570): single-stranded DNA-binding protein [K03111]
  recF (QMO72_00020): DNA replication/repair protein RecF [K03629]
  recO (QMO72_06730): DNA repair protein RecO [K03584]
  recR (QMO72_12150): recombination mediator RecR [K06187]
  recA (QMO72_08190): recombinase RecA [K03553]
  polA (QMO72_06105): DNA polymerase I [K02335; EC 2.7.7.7]
  ruvA (QMO72_06375): Holliday junction branch migration protein RuvA [K03550]
  ruvB (QMO72_06380): Holliday junction branch migration DNA helicase RuvB [K03551; EC 5.6.2.4]
  recG (QMO72_08500): ATP-dependent DNA helicase RecG [K03655; EC 5.6.2.4]
  QMO72_06495: ATP-dependent RecD-like DNA helicase [K03581; EC 3.1.11.5]
  QMO72_06050: DNA polymerase III subunit alpha [K02337; EC 2.7.7.7]
  QMO72_08305: PolC-type DNA polymerase III [K03763; EC 2.7.7.7]
  dnaN (QMO72_00010): DNA polymerase III subunit beta [K02338; EC 2.7.7.7]
  dnaX (QMO72_12160): DNA polymerase III subunit gamma/tau [K02343; EC 2.7.7.7]
  holA (QMO72_06635): DNA polymerase III subunit delta [K02340; EC 2.7.7.7]
  QMO72_12085: DNA polymerase III subunit delta' C-terminal domain-containing protein [K02341; EC 2.7.7.7]
  QMO72_04725: 3'-5' exonuclease [K02342; EC 2.7.7.7]
  QMO72_10345: exonuclease domain-containing protein [K02342; EC 2.7.7.7]
  QMO72_13210: hypothetical protein [K02342; EC 2.7.7.7]
  priA (QMO72_08605): primosomal protein N' [K04066; EC 5.6.2.4]
